MapMan bin: Nucleotide metabolism > purines > ribonucleotide (RN) anabolism
Species: Prasinoderma coloniale
Database: MapMan bin assignment (PLAZA 5.0)
Identifier: 6.1.1
Parent bin: Nucleotide metabolism > purines
Child terms with annotated genes: Nucleotide metabolism > purines > ribonucleotide (RN) anabolism > phosphoribosyldiphosphate 5-amidotransferase (1); Nucleotide metabolism > purines > ribonucleotide (RN) anabolism > adenylosuccinate synthase (1); Nucleotide metabolism > purines > ribonucleotide (RN) anabolism > glycinamide RN synthetase (GARS) (1); Nucleotide metabolism > purines > ribonucleotide (RN) anabolism > glycinamide RN transformylase (1); Nucleotide metabolism > purines > ribonucleotide (RN) anabolism > formylglycinamidine RN synthase (1); Nucleotide metabolism > purines > ribonucleotide (RN) anabolism > aminoimidazole RN synthase (1); Nucleotide metabolism > purines > ribonucleotide (RN) anabolism > aminoimidazole RN carboxylase (1); Nucleotide metabolism > purines > ribonucleotide (RN) anabolism > N-succinyl 5-aminoimidazole-4-carboxamide RN synthase (1); Nucleotide metabolism > purines > ribonucleotide (RN) anabolism > adenylosuccinate lyase (1); Nucleotide metabolism > purines > ribonucleotide (RN) anabolism > bifunctional 5-aminoimidazole-4-carboxamide RN transformylase and IMP cyclohydrolase (1)

Nucleotide metabolism > purines > ribonucleotide (RN) anabolism > phosphoribosyldiphosphate 5-amidotransferase (1):
- PRCOL_00005846

Nucleotide metabolism > purines > ribonucleotide (RN) anabolism > adenylosuccinate synthase (1):
- PRCOL_00000487

Nucleotide metabolism > purines > ribonucleotide (RN) anabolism > glycinamide RN synthetase (GARS) (1):
PRCOL_00005058

Nucleotide metabolism > purines > ribonucleotide (RN) anabolism > glycinamide RN transformylase (1):
- PRCOL_00005535

Nucleotide metabolism > purines > ribonucleotide (RN) anabolism > formylglycinamidine RN synthase (1):
PRCOL_00000695

Nucleotide metabolism > purines > ribonucleotide (RN) anabolism > aminoimidazole RN synthase (1):
- PRCOL_00001570

Nucleotide metabolism > purines > ribonucleotide (RN) anabolism > aminoimidazole RN carboxylase (1):
- PRCOL_00005277

Nucleotide metabolism > purines > ribonucleotide (RN) anabolism > N-succinyl 5-aminoimidazole-4-carboxamide RN synthase (1):
- PRCOL_00002575

Nucleotide metabolism > purines > ribonucleotide (RN) anabolism > adenylosuccinate lyase (1):
- PRCOL_00002332

Nucleotide metabolism > purines > ribonucleotide (RN) anabolism > bifunctional 5-aminoimidazole-4-carboxamide RN transformylase and IMP cyclohydrolase (1):
PRCOL_00001991
